AGORA2 Bacillus megaterium NCT 2: Nitrogen metabolism
Organism: Bacillus megaterium NCT 2
4 reactions and 4 genes.

reaction | equation | compartment | EC | gene rule | PMID
nitric oxide dioxygenase | NADH + 2 Nitric oxide + 2 O2 -> H+ + NAD+ + 2 Nitrate | cytosol | 1.14.12.17 | 1138452.3.313_88.peg or 1138452.3.4894_87.peg or 1138452.3.5478_87.peg | -
nitrate reductase NADH | H+ + NADH + Nitrate -> H2O + NAD+ + Nitrite | cytosol | 1.7.1.1 | 1138452.3.691_37.peg | -
nitrate reductase NADPH | H+ + NADPH + Nitrate -> H2O + NADP+ + Nitrite | cytosol | 1.7.1.3 | 1138452.3.691_37.peg | -
nitric oxide dioxygenase | NADPH + 2 Nitric oxide + 2 O2 -> H+ + NADP+ + 2 Nitrate | cytosol | 1.14.12.17 | 1138452.3.313_88.peg or 1138452.3.4894_87.peg or 1138452.3.5478_87.peg | -